One subsystem of EMBL GEMs Corynebacterium falsenii DSM 44353 BL 8171, a genome-scale metabolic model of Corynebacterium falsenii DSM 44353 BL 8171: 21 reactions and 25 genes.
The model file names no subsystems; reactions are grouped by the subsystem or pathway that their identifiers have in BiGG, VMH, KEGG or MetaCyc, so a group may be only a fragment of its pathway.

- Ethanol + NADP+ <=> Acetaldehyde + H+ + NADPH in the cytosol. Alcohol dehydrogenase (ethanol, NADP) (EC 1.1.1.1, 1.1.1.184, 1.1.1.2), encoded by LA343_RS09735 or LA343_RS01710.
- D-Glycerate 2-phosphate <=> H2O + Phosphoenolpyruvate in the cytosol. Enolase (EC 4.2.1.11), encoded by eno.
- ADP + H+ + Phosphoenolpyruvate => ATP + Pyruvate in the cytosol. Pyruvate kinase (EC 2.7.1.40), encoded by pyk.
- L-Lactate + NAD+ <=> H+ + NADH + Pyruvate in the cytosol. L-lactate dehydrogenase (EC 1.1.1.27), encoded by LA343_RS02715.
- CoA + NAD+ + Pyruvate => Acetyl-CoA + CO2 + NADH in the cytosol. Pyruvate dehydrogenase (EC 2.3.1.12), encoded by aceE and sucB and lpdA.
- D-Fructose 1,6-bisphosphate <=> Dihydroxyacetone phosphate + Glyceraldehyde 3-phosphate in the cytosol. Fructose-bisphosphate aldolase (EC 4.1.2.13), encoded by fbaA.
- Dihydroxyacetone phosphate <=> Glyceraldehyde 3-phosphate in the cytosol. Triose-phosphate isomerase (EC 5.3.1.1), encoded by tpiA.
- Glyceraldehyde 3-phosphate + NAD+ + Phosphate <=> 3-Phospho-D-glyceroyl phosphate + H+ + NADH in the cytosol. Glyceraldehyde-3-phosphate dehydrogenase (EC 1.2.1.59), encoded by LA343_RS06975 or gap.
- 3-Phospho-D-glycerate + ATP <=> 3-Phospho-D-glyceroyl phosphate + ADP in the cytosol. Phosphoglycerate kinase (EC 2.7.2.3), encoded by LA343_RS07495.
- D-Fructose 1,6-bisphosphate + H2O => D-Fructose 6-phosphate + Phosphate in the cytosol. Fructose-bisphosphatase (EC 3.1.3.11), encoded by WP_081737344.1.
- D-Glucose 6-phosphate <=> D-Fructose 6-phosphate in the cytosol. Glucose-6-phosphate isomerase (EC 5.3.1.9), encoded by WP_081737270.1.
- NAD+ + Dihydrolipolprotein => H+ + NADH + Lipoylprotein in the cytosol. Glycine-cleavage complex (EC 1.8.1.4), encoded by LA343_RS07105.
- GTP + Oxaloacetate => CO2 + GDP + Phosphoenolpyruvate in the cytosol. PEPCK re (EC 4.1.1.32), encoded by LA343_RS02905.
- D-Glycerate 2-phosphate <=> 3-Phospho-D-glycerate in the cytosol. Phosphoglycerate mutase (EC 5.4.2.12), encoded by LA343_RS05265 or LA343_RS00775 or LA343_RS02860.
- D-Glucose 6-phosphate + H2O => D-Glucose + Phosphate in the cytosol. Glucose-6-phosphate phosphatase (EC 3.1.3.9), encoded by LA343_RS02780.
- ATP + D-Glucose => ADP + D-Glucose 6-phosphate + H+ in the cytosol. Hexokinase (D-glucose:ATP) (EC 2.7.1.2), encoded by LA343_RS06190.
- Glycogen => Branching glycogen in the cytosol. 1,4-alpha-glucan branching enzyme (glycogen -> bglycogen) (EC 2.4.1.18), encoded by glgB.
- Branching glycogen => Glycogen in the cytosol. Glycogen debranching enzyme (bglycogen -> glycogen) (EC 2.4.1.18), encoded by glgX.
- Glycogen + Phosphate => D-Glucose 1-phosphate in the cytosol. Glycogen phosphorylase, encoded by glgB.
- ATP + D-Glucose 1-phosphate + H+ => ADPglucose + Diphosphate in the cytosol. Glucose-1-phosphate adenylyltransferase (EC 2.7.7.27), encoded by glgC.
- ADPglucose => ADP + Glycogen + H+ in the cytosol. Glycogen synthase (ADPGlc) (EC 2.4.1.21), no gene assigned.

Genes: LA343_RS09735, LA343_RS01710, eno, fbaA, WP_081737344.1, LA343_RS02780, LA343_RS06975, gap, LA343_RS07105, glgB, glgX, glgC, LA343_RS06190, LA343_RS02715, aceE, sucB, lpdA, LA343_RS02905, WP_081737270.1, LA343_RS07495, LA343_RS05265, LA343_RS00775, LA343_RS02860, pyk, tpiA

Subsystem: Glycolysis / Gluconeogenesis